RNA biosynthesis > RNA polymerase I-dependent transcription
Micromonas commoda, MapMan bin assignment (PLAZA 5.0)

Identifier: 15.2
Parent bin: RNA biosynthesis
Child terms with annotated genes: RNA biosynthesis > RNA polymerase I-dependent transcription > basal transcription factor (TFIa/RRN3) (1); RNA biosynthesis > RNA polymerase I-dependent transcription > transcription initiation factor (CCG/MEE12) (1); RNA biosynthesis > RNA polymerase I-dependent transcription > TFIf basal transcription factor heterodimer (1); RNA biosynthesis > RNA polymerase I-dependent transcription > transcription termination factor (TTF1) (1)

RNA biosynthesis > RNA polymerase I-dependent transcription > basal transcription factor (TFIa/RRN3) (1):
MCO15G598

RNA biosynthesis > RNA polymerase I-dependent transcription > transcription initiation factor (CCG/MEE12) (1):
- MCO03G550

RNA biosynthesis > RNA polymerase I-dependent transcription > TFIf basal transcription factor heterodimer (1):
MCO04G364

RNA biosynthesis > RNA polymerase I-dependent transcription > transcription termination factor (TTF1) (1):
MCO03G213
